Malonyl-CoA biosynthesis in Priestia koreensis

Class: Lipid metabolism. Proteins placed by automatic annotation (unreviewed entries).

Sub-pathway: malonyl-CoA from acetyl-CoA
Step 1 of 1: biotin carboxylase (EC 6.3.4.14). Genes: AMD01_14680 (A0A0M0KYS8)
  N(6)-biotinyl-L-lysyl-[protein] + hydrogencarbonate + ATP = N(6)-carboxybiotinyl-L-lysyl-[protein] + ADP + phosphate + H(+) [RHEA:13501]
Step 1 of 1: acetyl-CoA carboxytransferase (EC 2.1.3.15). Genes: accA (AMD01_21420, A0A0M0KPJ4), accA (AMD01_07975, A0A0M0L6Z6), accD (AMD01_07970, A0A0M0L730)
  N(6)-carboxybiotinyl-L-lysyl-[protein] + acetyl-CoA = N(6)-biotinyl-L-lysyl-[protein] + malonyl-CoA [RHEA:54728]
